One subsystem of Aspergillus_novoparasiticus_CBS_126849_GCA_009176405.1-O--206.01691262514115 (zoey-rw/soil_microbe_GEMs), a genome-scale metabolic model of Aspergillus novoparasiticus: 12 reactions and 4 genes.
The model file names no subsystems; reactions are grouped by the subsystem or pathway that their identifiers have in BiGG, VMH, KEGG or MetaCyc, so a group may be only a fragment of its pathway.

1. NADPH:oxidized-thioredoxin oxidoreductase (1.8.1.9)
   NADPH(4-) + oxidized thioredoxin + H+ => NADP(3-) + reduced thioredoxin  (cytosol)
   Genes: KAB8224636.1

2. cytidine:orthophosphate D-ribosyltransferase (2.4.2.2)
   cytidine + phosphate <=> cytosine + alpha-D-ribose 1-phosphate(2-)  (cytosol)

3. uridine:phosphate D-ribosyltransferase (2.4.2.3)
   phosphate + uridine <=> alpha-D-ribose 1-phosphate(2-) + uracil  (cytosol)

4. ATP:UDP phosphotransferase (2.7.4.6)
   ATP(4-) + UDP(3-) <=> ADP(3-) + UTP(4-)  (mitochondrion)
   Genes: KAB8219678.1

5. ATP:CDP phosphotransferase (2.7.4.6)
   ATP(4-) + CDP(3-) <=> ADP(3-) + CTP(4-)  (cytosol)
   Genes: KAB8219678.1

6. ATP:UDP phosphotransferase (2.7.4.6)
   ATP(4-) + UDP(3-) <=> ADP(3-) + UTP(4-)  (cytosol)
   Genes: KAB8219678.1

7. ATP:dTDP phosphotransferase (2.7.4.6)
   ATP(4-) + dTDP(3-) <=> ADP(3-) + dTTP(4-)  (cytosol)
   Genes: KAB8219678.1

8. ATP:dUDP phosphotransferase (2.7.4.6)
   ATP(4-) + dUDP(3-) <=> ADP(3-) + dUTP(4-)  (cytosol)
   Genes: KAB8219678.1

9. ATP:dCDP phosphotransferase (2.7.4.6)
   ATP(4-) + dCDP(3-) <=> ADP(3-) + dCTP(4-)  (cytosol)
   Genes: KAB8219678.1

10. ATP:dTMP phosphotransferase (2.7.4.9|2.7.4.12)
   ATP(4-) + dTMP(2-) <=> ADP(3-) + dTDP(3-)  (cytosol)
   Genes: KAB8219674.1

11. dUTP:uridine 5'-phosphotransferase (2.7.1.48)
   dUTP(4-) + uridine <=> dUDP(3-) + H+ + UMP(2-)  (cytosol)

12. UMP/CMP kinase (2.7.4.14|2.7.4.4)
   ATP(4-) + UMP(2-) => ADP(3-) + UDP(3-)  (cytosol)
   Genes: KAB8219694.1

Subsystem: Pyrimidine metabolism